L-arginine biosynthesis in Grifola frondosa

Class: Amino-acid biosynthesis. Proteins placed by automatic annotation (unreviewed entries).

Sub-pathway: N(2)-acetyl-L-ornithine from L-glutamate
Step 1 of 4: amino-acid N-acetyltransferase (EC 2.3.1.1). Genes: ARG2 (A0H81_00992, A0A1C7MSL9)
  L-glutamate + acetyl-CoA = N-acetyl-L-glutamate + CoA + H(+) [RHEA:24292]
Step 1 of 4: amino-acid N-acetyltransferase (EC 2.3.1.1); glutamate N-acetyltransferase (EC 2.3.1.35). Genes: A0H81_13184 (A0A1C7LQ86)
  L-glutamate + acetyl-CoA = N-acetyl-L-glutamate + CoA + H(+) [RHEA:24292]
  N(2)-acetyl-L-ornithine + L-glutamate = N-acetyl-L-glutamate + L-ornithine [RHEA:15349]
Step 2 of 4: acetylglutamate kinase (EC 2.7.2.8). Genes: ARG5,6 (A0H81_01769, A0A1C7MM65)
  N-acetyl-L-glutamate + ATP = N-acetyl-L-glutamyl 5-phosphate + ADP [RHEA:14629]

Not placed at a step:
Other members. Genes: ARG1 (A0H81_05975, A0A1C7MB75), ARG8 (A0H81_03615, A0A1C7MJ35)
